One subsystem of 754.3 (emmamglass/Bacterial_Pathogens_GENRE_Database), a genome-scale metabolic model of Pasteurella dagmatis: 18 reactions and 21 genes.
The model file names no subsystems; reactions are grouped by the subsystem or pathway that their identifiers have in BiGG, VMH, KEGG or MetaCyc, so a group may be only a fragment of its pathway.
The model names genes by KEGG entries, such as bana:BARAN1_0251. These are probably homologs, not this organism's own genes.

reaction | equation | compartment | EC | gene rule | PMID
NAD diphosphatase | H2O + NAD → Nicotinamide ribonucleotide + AMP + 2 H+ | cytosol | 3.6.1.22, 3.6.1.9 | pdag:4362423_01603 or pdag:4362423_01498 | -
Nicotinamide ribonucleotide phosphohydrolase | H2O + Nicotinamide ribonucleotide ⇌ N-Ribosylnicotinamide + Phosphate | cytosol | 3.1.3.5 | pdag:4362423_02114 or pdag:4362423_01728 or bana:BARAN1_0251 or bhud:A6A11_03440 or pdag:4362423_01681 or pdag:4362423_01418 | -
N-Ribosylnicotinamide:orthophosphate ribosyltransferase | Phosphate + N-Ribosylnicotinamide ⇌ Nicotinamide + H+ + Ribose 1-phosphate | cytosol | 2.4.2.1 | pdag:4362423_01596 | -
Nicotinamide-D-Ribonucleotide:Diphosphate Phospho-Alpha-D-Ribosyltransferase | PRPP + Nicotinamide → PPi + Nicotinamide ribonucleotide | cytosol | 2.4.2.12 | pdag:4362423_01249 | -
Atp:Nicotinamide-Nucleotide Adenylyltransferase, Nucleus | ATP + Nicotinamide ribonucleotide ⇌ NAD + PPi | cytosol | 2.7.7.1, 2.7.7.18 | pdag:4362423_01893 or gdj:Gdia_1083 | -
ATP:N-ribosylnicotinamide 5'-phosphotransferase | ATP + N-Ribosylnicotinamide ⇌ ADP + H+ + Nicotinamide ribonucleotide | cytosol | 2.7.1.22 | pdag:4362423_01893 | -
Nicotinamidase | H2O + Nicotinamide ⇌ NH3 + Niacin | cytosol | 3.5.1.19, 3.5.1.4 | amo:Anamo_1011 | -
Nicotinate Phosphoribosyltransferase | PPi + Nicotinate ribonucleotide ⇌ PRPP + Niacin | cytosol | 2.4.2.11 | aaxa:NCTC10138_01451 | -
Nicotinate D-ribonucleoside:orthophosphate ribosyltransferase | Nicotinate D-ribonucleoside + Phosphate ⇌ H+ + Niacin + Ribose 1-phosphate | cytosol | 2.4.2.1 | pdag:4362423_01596 | -
N-ribosylnicotinamide ribohydrolase | H2O + N-Ribosylnicotinamide → beta-D-Ribofuranose + H+ + Nicotinamide | cytosol | 3.2.2.-, 3.2.2.1 | pdag:4362423_01923 | -
Nad(P)(+) Transhydrogenase (B-Specific) | NAD + NADPH ⇌ NADH + NADP | cytosol | 1.6.1.1, 1.6.1.2, 1.6.1.3 | pdag:4362423_00974 or pdag:4362423_00973 | -
Rxnbwi-19.X | ATP + NAD ⇌ NADP + ADP + H+ | cytosol | 2.7.1.23 | pdag:4362423_00203 | -
L-Aspartate Oxidase | O2 + L-Aspartate → H2O2 + Iminoaspartate | cytosol | 1.4.3.16 | ppm:PPSC2_00295 | -
Quinolinate Synthase | Iminoaspartate + Glycerone-phosphate → Quinolinate + 2 H2O + Phosphate + H+ | cytosol | 2.5.1.72 | saga:M5M_19155 | -
Deamino-NAD+ nucleotidohydrolase | Deamido-NAD + H2O ⇌ Nicotinate ribonucleotide + AMP + 2 H+ | cytosol | 3.6.1.22, 3.6.1.9 | pdag:4362423_01603 or pdag:4362423_01498 | -
Nicotinate D-ribonucleotide phosphohydrolase | H2O + Nicotinate ribonucleotide → Nicotinate D-ribonucleoside + Phosphate | cytosol | 3.1.3.5 | pdag:4362423_02114 or pdag:4362423_01728 or bana:BARAN1_0251 or bhud:A6A11_03440 or pdag:4362423_01681 or pdag:4362423_01418 | -
Atp:Nicotinamide-Nucleotide Adenylyltransferase, Nucleus | ATP + Nicotinate ribonucleotide → PPi + Deamido-NAD | cytosol | 2.7.7.1, 2.7.7.18 | pdag:4362423_01893 or gdj:Gdia_1083 | -
Nad(+) Synthase (Glutamine-Hydrolysing) | H2O + ATP + L-Glutamine + Deamido-NAD → NAD + PPi + AMP + L-Glutamate + 2 H+ | cytosol | 6.3.5.1 | lhk:LHK_01269 | -

Genes: saga:M5M_19155, pdag:4362423_01603, pdag:4362423_01498, pdag:4362423_00974, pdag:4362423_00973, pdag:4362423_02114, pdag:4362423_01728, bana:BARAN1_0251, bhud:A6A11_03440, pdag:4362423_01681, pdag:4362423_01418, pdag:4362423_00203, aaxa:NCTC10138_01451, pdag:4362423_01596, lhk:LHK_01269, pdag:4362423_01923, pdag:4362423_01893, gdj:Gdia_1083, pdag:4362423_01249, ppm:PPSC2_00295, amo:Anamo_1011

Subsystem: Nicotinate and nicotinamide metabolism